A KEGG organism pathway
Organism: Pelodictyon luteolum (Prokaryotes > Bacteria > Chlorobiota > Pelodictyon)
Derived from the reference map by orthology, which does not show that the pathway is active here.

Reactions:
- di-trans,poly-cis-Undecaprenyl diphosphate => di-trans,poly-cis-Undecaprenyl phosphate. di-trans,poly-cis-Undecaprenyl diphosphate + H2O <=> di-trans,poly-cis-Undecaprenyl phosphate + Orthophosphate (R05627, EC 3.6.1.27). Catalysed by undecaprenyl-diphosphatase: Plut_0444.
- UDP-N-acetyl-alpha-D-glucosamine => UDP-2-acetamido-4-dehydro-2,6-dideoxyglucose. UDP-N-acetyl-alpha-D-glucosamine <=> UDP-2-acetamido-4-dehydro-2,6-dideoxyglucose + H2O (R10266, EC 4.2.1.135). Catalysed by UDP-N-acetylglucosamine 4,6-dehydratase: Plut_1842.

The pathway described above: Teichoic acid biosynthesis - Pelodictyon luteolum
KEGG pathway plt00552
Class: Metabolism > Glycan biosynthesis and metabolism
